Pathway: Peroxisome - Paremcibacter congregatus
KEGG pathway ecog04146
Organism: Paremcibacter congregatus (Prokaryotes > Bacteria > Alphaproteobacteria > Paremcibacter)
Derived from the reference map by orthology, which does not show that the pathway is active here.
Class: Cellular Processes > Transport and catabolism

Peroxisomes are essential organelles that play a key role in redox signalling and lipid homeostasis. They contribute to many crucial metabolic processes such as fatty acid oxidation, biosynthesis of ether lipids and free radical detoxification. The biogenesis of peroxisomes starts with the early peroxins PEX3, PEX16 and PEX19 and proceeds via several steps. The import of membrane proteins into peroxisomes needs PEX19 for recognition, targeting and insertion via docking at PEX3. Matrix proteins in the cytosol are recognized by peroxisomal targeting signals (PTS) and transported to the docking complex at the peroxisomal membrane. Peroxisomes' deficiencies lead to severe and often fatal inherited peroxisomal disorders (PD). PDs are usually classified in two groups. The first group is disorders of peroxisome biogenesis which include Zellweger syndrome, and the second group is single peroxisomal enzyme deficiencies.

Genes
* FIV45_05745: long-chain fatty acid--CoA ligase [K01897; EC 6.2.1.3]
* FIV45_16805: long-chain fatty acid--CoA ligase [K01897; EC 6.2.1.3]
* nudC (FIV45_03750): NAD(+) diphosphatase [K03426; EC 3.6.1.22]
* FIV45_16505: alanine--glyoxylate aminotransferase family protein [K00830; EC 2.6.1.44, 2.6.1.45, 2.6.1.51]
* FIV45_13245: NADP-dependent isocitrate dehydrogenase [K00031; EC 1.1.1.42]
* FIV45_14780: hydroxymethylglutaryl-CoA lyase [K01640; EC 4.1.3.4]
